Tetrahydrobiopterin metabolism in Staphylococcus pettenkoferi VCU012
Subsystem of AGORA2 Staphylococcus pettenkoferi VCU012, a genome-scale metabolic model of Staphylococcus pettenkoferi VCU012, version 2.01. It holds 3 reactions and 2 genes.

- 6,7-dihydrobiopterin + H+ + NADH => NAD+ + 5,6,7,8-tetrahydrobiopterin in the cytosol. 6, 7-Dihydropteridine Reductase (EC 1.5.1.34), encoded by g.28242.CDS.721.
- GTP + H2O => 7,8-dihydroneopterin 3-triphosphate(4-) + Formate + H+ in the cytosol. GTP Cyclohydrolase I (EC 3.5.4.16), encoded by 904314.5.1629_2.peg.
- 6,7-dihydrobiopterin + H+ + NADPH => NADP+ + 5,6,7,8-tetrahydrobiopterin in the cytosol. NADPH:6, 7-Dihydropteridine Oxidoreductase Ec:1.5.1.34, encoded by g.28242.CDS.721.

Genes: g.28242.CDS.721, 904314.5.1629_2.peg